Aromatic Acid Breakdown in Pedobacter cryoconitis PAMC 27485
Subsystem of EMBL GEMs Pedobacter cryoconitis PAMC 27485, a genome-scale metabolic model of Pedobacter cryoconitis PAMC 27485. It holds 3 reactions and 2 genes.
The model file names no subsystems; reactions are grouped by the subsystem or pathway that their identifiers have in BiGG, VMH, KEGG or MetaCyc, so a group may be only a fragment of its pathway.

1. HPA permease
   H+ [periplasm] + 3 Hydroxyphenylacetic acid [periplasm] -> H+ [cytosol] + 3 Hydroxyphenylacetic acid [cytosol]
   Genes: WP_068401807.1

2. HPA monooxygenase, EC 1.14.14.9
   H+ + NADH + O2 + 3 Hydroxyphenylacetic acid -> H2O + NAD+ + 3-4-Dihydroxyphenylacetate  (cytosol)

3. Phenylacetic acid transport via outer membrane porin
   Phenylacetic acid [extracellular space] <-> Phenylacetic acid [periplasm]
   Genes: WP_068396833.1